Glutathione metabolism in Yersinia pseudotuberculosis IP 32953

Class: Sulfur metabolism. Proteins placed by automatic annotation (unreviewed entries).

Member: gamma-glutamyltransferase (EC 2.3.2.2); glutathione gamma-glutamate hydrolase (EC 3.4.19.13). Genes: ggt (YPTB0924, Q66DW9)
  an N-terminal (5-L-glutamyl)-[peptide] + an alpha-amino acid = 5-L-glutamyl amino acid + an N-terminal L-alpha-aminoacyl-[peptide] [RHEA:23904]
  glutathione + H2O = L-cysteinylglycine + L-glutamate [RHEA:28807]
  an S-substituted glutathione + H2O = an S-substituted L-cysteinylglycine + L-glutamate [RHEA:59468]
